A KEGG organism pathway
Organism: Columba livia (rock pigeon) (Eukaryotes > Animals > Birds > other Neoaves)
Genes are placed on KEGG's reference pathway by orthology. The organism may not use every step.

Reactions
* Phosphatidylcholine <=> Arachidonate. Phosphatidylcholine + H2O <=> 1-Acyl-sn-glycero-3-phosphocholine + Arachidonate (R01317, EC 3.1.1.4). Catalysed by secretory phospholipase A2: PLA2G1B (102084025), PLA2G10 (102087346), 102089315, PLA2G12A (102092621), 102094603, 102095909, PLA2G12B (102096918); phospholipase B1, membrane-associated: PLB1 (102089442); cytosolic phospholipase A2: 102083415, 102083603, 102083779, 102083959, 102084148, PLA2G4A (102089078), 102094352, PLA2G4F (102094527), 102098523; calcium-independent phospholipase A2: PLA2G6 (102095923).
* Arachidonate => Prostaglandin G2. Arachidonate + 2 Oxygen <=> Prostaglandin G2 (R01590, EC 1.14.99.1). Catalysed by prostaglandin-endoperoxide synthase 1: PTGS1 (102088222); prostaglandin-endoperoxide synthase 2: PTGS2 (102088650).
* Prostaglandin G2 => Prostaglandin H2. Prostaglandin H2 + Acceptor + H2O <=> Prostaglandin G2 + Reduced acceptor (R00073, EC 1.14.99.1). Catalysed by prostaglandin-endoperoxide synthase 1: PTGS1; prostaglandin-endoperoxide synthase 2: PTGS2.
* Prostaglandin F2alpha => 15-Keto-prostaglandin F2alpha. Prostaglandin F2alpha + NAD+ <=> 15-Keto-prostaglandin F2alpha + NADH + H+ (R02683, EC 1.1.1.141). Catalysed by 15-hydroxyprostaglandin dehydrogenase (NAD): HPGD (102089275).
* Prostaglandin H2 <=> Prostaglandin E2 (R02265, EC 5.3.99.3). Catalysed by microsomal prostaglandin-E synthase 2: PTGES2 (102095294); microsomal prostaglandin-E synthase 1: PTGES (102088657); cytosolic prostaglandin-E synthase: PTGES3 (102083579).
* Prostaglandin E2 => (5Z,13E)-11alpha-Hydroxy-9,15-dioxoprost-5,13-dienoate. Prostaglandin E2 + NAD+ <=> (5Z,13E)-11alpha-Hydroxy-9,15-dioxoprost-5,13-dienoate + NADH + H+ (R02580, EC 1.1.1.141). Catalysed by 15-hydroxyprostaglandin dehydrogenase (NAD): HPGD.
* (5Z,13E)-11alpha-Hydroxy-9,15-dioxoprost-5,13-dienoate => (5Z)-11alpha-Hydroxy-9,15-dioxoprostanoate. (5Z)-11alpha-Hydroxy-9,15-dioxoprostanoate + NAD+ <=> (5Z,13E)-11alpha-Hydroxy-9,15-dioxoprost-5,13-dienoate + NADH + H+ (R04556, EC 1.3.1.48). Catalysed by prostaglandin reductase 3: ZADH2 (102095332); prostaglandin reductase 1: PTGR1 (102084507); prostaglandin reductase 2: PTGR2 (102096728).
* (5Z,13E)-11alpha-Hydroxy-9,15-dioxoprost-5,13-dienoate => (5Z)-11alpha-Hydroxy-9,15-dioxoprostanoate. (5Z)-11alpha-Hydroxy-9,15-dioxoprostanoate + NADP+ <=> (5Z,13E)-11alpha-Hydroxy-9,15-dioxoprost-5,13-dienoate + NADPH + H+ (R04557, EC 1.3.1.48). Catalysed by prostaglandin reductase 3: ZADH2; prostaglandin reductase 1: PTGR1; prostaglandin reductase 2: PTGR2.
* Prostaglandin E2 => Prostaglandin F2alpha. Prostaglandin F2alpha + NADP+ <=> Prostaglandin E2 + NADPH + H+ (R02581, EC 1.1.1.184, 1.1.1.189). Catalysed by carbonyl reductase 1: 102094554.
* Prostaglandin H2 <=> Prostaglandin D2 (R02266, EC 5.3.99.2). Catalysed by prostaglandin-H2 D-isomerase: 102092980; prostaglandin-H2 D-isomerase / glutathione transferase: HPGDS (102094022), synthase.
* Prostaglandin H2 <=> Thromboxane A2 (R02268, EC 5.3.99.5). Catalysed by thromboxane-A synthase: TBXAS1 (102090566).
* 15(S)-HPETE => (15S)-15-Hydroxy-5,8,11-cis-13-trans-eicosatetraenoate. 2 Glutathione + 15(S)-HPETE <=> Glutathione disulfide + (15S)-15-Hydroxy-5,8,11-cis-13-trans-eicosatetraenoate + H2O (R07035, EC 1.11.1.12). Catalysed by phospholipid-hydroperoxide glutathione peroxidase: GPX4 (102092188).
* 15(S)-HPETE <=> 15H-11,12-EETA (R07042, EC 1.14.14.1). Catalysed by cytochrome P450 family 2 subfamily C: 102087915; cytochrome P450 family 2 subfamily J: 102088854, 102089036, 102093649, 102094339.
* 15H-11,12-EETA => 11,12,15-THETA. 15H-11,12-EETA + H2O <=> 11,12,15-THETA (R07044, EC 1.14.14.1). Catalysed by cytochrome P450 family 2 subfamily J: 102088854, 102089036, 102093649, 102094339.
* 15(S)-HPETE <=> 11H-14,15-EETA (R07043, EC 1.14.14.1). Catalysed by cytochrome P450 family 2 subfamily C: 102087915; cytochrome P450 family 2 subfamily J: 102088854, 102089036, 102093649, 102094339.
* 11H-14,15-EETA => 11,14,15-THETA. 11H-14,15-EETA + H2O <=> 11,14,15-THETA (R07045, EC 1.14.14.1). Catalysed by cytochrome P450 family 2 subfamily J: 102088854, 102089036, 102093649, 102094339.
* Arachidonate => 5(S)-HPETE. Arachidonate + Oxygen <=> 5(S)-HPETE (R01595, EC 1.13.11.34). Catalysed by arachidonate 5-lipoxygenase: ALOX5 (102085004).
* 5(S)-HPETE => Leukotriene A4. 5(S)-HPETE <=> Leukotriene A4 + H2O (R03058, EC 1.13.11.34). Catalysed by arachidonate 5-lipoxygenase: ALOX5.
* Leukotriene A4 => Leukotriene B4. Leukotriene A4 + H2O <=> Leukotriene B4 (R03057, EC 3.3.2.6). Catalysed by leukotriene-A4 hydrolase: LTA4H (102097896).
* Leukotriene B4 => 12-Keto-leukotriene B4. Leukotriene B4 + NAD+ <=> 12-Keto-leukotriene B4 + H+ + NADH (R03863, EC 1.3.1.48). Catalysed by prostaglandin reductase 3: ZADH2; prostaglandin reductase 1: PTGR1; prostaglandin reductase 2: PTGR2.
* Leukotriene B4 => 12-Keto-leukotriene B4. Leukotriene B4 + NADP+ <=> 12-Keto-leukotriene B4 + H+ + NADPH (R03864, EC 1.3.1.48). Catalysed by prostaglandin reductase 3: ZADH2; prostaglandin reductase 1: PTGR1; prostaglandin reductase 2: PTGR2.
* Leukotriene A4 => Leukotriene C4. Leukotriene A4 + Glutathione <=> Leukotriene C4 (R03059, EC 4.4.1.20). Catalysed by leukotriene-C4 synthase: 102098046, 102098404.
* Leukotriene C4 => Leukotriene D4. Leukotriene C4 + H2O <=> Leukotriene D4 + L-Glutamate (R09875, EC 3.4.19.14). Catalysed by gamma-glutamyltranspeptidase / glutathione hydrolase / leukotriene-C4 hydrolase: GGT5 (102093198), GGT1 (102093381).
* 5(S)-HPETE => 5(S)-HETE. 2 Glutathione + 5(S)-HPETE <=> Glutathione disulfide + 5(S)-HETE + H2O (R07034, EC 1.11.1.12). Catalysed by phospholipid-hydroperoxide glutathione peroxidase: GPX4.
* 12(S)-HPETE => 12(S)-HETE. 2 Glutathione + 12(S)-HPETE <=> Glutathione disulfide + 12(S)-HETE + H2O (R13043, EC 1.11.1.12). Catalysed by phospholipid-hydroperoxide glutathione peroxidase: GPX4.
* Arachidonate => 20-HETE. Arachidonate + [Reduced NADPH---hemoprotein reductase] + Oxygen <=> 20-HETE + [Oxidized NADPH---hemoprotein reductase] + H2O (R07041, EC 1.14.14.80). Catalysed by long-chain fatty acid omega-monooxygenase: 102085001.
* Arachidonate => 19(S)-HETE. Arachidonate + [Reduced NADPH---hemoprotein reductase] + Oxygen <=> 19(S)-HETE + [Oxidized NADPH---hemoprotein reductase] + H2O (R07046, EC 1.14.14.1, 1.14.14.80). Catalysed by cytochrome P450 family 2 subfamily J: 102088854, 102089036, 102093649, 102094339; long-chain fatty acid omega-monooxygenase: 102085001.
* Arachidonate => 14,15-EET. Arachidonate + Oxygen + NADPH + H+ <=> 14,15-EET + NADP+ + H2O (R07048, EC 1.14.14.1). Catalysed by cytochrome P450 family 2 subfamily C: 102087915; cytochrome P450 family 2 subfamily J: 102088854, 102089036, 102093649, 102094339.
* Arachidonate => 11,12-EET. Arachidonate + Oxygen + NADPH + H+ <=> 11,12-EET + NADP+ + H2O (R07050, EC 1.14.14.1). Catalysed by cytochrome P450 family 2 subfamily C: 102087915; cytochrome P450 family 2 subfamily J: 102088854, 102089036, 102093649, 102094339.
* Arachidonate => 8,9-EET. Arachidonate + Oxygen + NADPH + H+ <=> 8,9-EET + NADP+ + H2O (R07051, EC 1.14.14.1). Catalysed by cytochrome P450 family 2 subfamily C: 102087915; cytochrome P450 family 2 subfamily J: 102088854, 102089036, 102093649, 102094339.
* Arachidonate => 5,6-EET. Arachidonate + Oxygen + NADPH + H+ <=> 5,6-EET + NADP+ + H2O (R07052, EC 1.14.14.1). Catalysed by cytochrome P450 family 2 subfamily C: 102087915; cytochrome P450 family 2 subfamily J: 102088854, 102089036, 102093649, 102094339.
* Arachidonate => 16(R)-HETE. Arachidonate + Oxygen + NADPH + H+ <=> 16(R)-HETE + NADP+ + H2O (R07054, EC 1.14.14.1). Catalysed by cytochrome P450 family 2 subfamily C: 102087915.

Name of this pathway: Arachidonic acid metabolism - Columba livia (rock pigeon)
KEGG pathway clv00590
Class: Metabolism > Lipid metabolism
